MapMan bin: Protein translocation > mitochondrion > outer mitochondrion membrane TOM translocation system
Species: Glycine max
Database: MapMan bin assignment (MapMan store resource 533)
Identifier: 23.2.1
Parent bin: Protein translocation > mitochondrion
Child terms with annotated genes: Protein translocation > mitochondrion > outer mitochondrion membrane TOM translocation system > channel-forming component Tom40 (2); Protein translocation > mitochondrion > outer mitochondrion membrane TOM translocation system > receptor component Tom22 (6); Protein translocation > mitochondrion > outer mitochondrion membrane TOM translocation system > receptor component Tom20 (4); Protein translocation > mitochondrion > outer mitochondrion membrane TOM translocation system > receptor component OM64 (3); Protein translocation > mitochondrion > outer mitochondrion membrane TOM translocation system > regulatory component Tom5 (2); Protein translocation > mitochondrion > outer mitochondrion membrane TOM translocation system > regulatory component Tom6 (4); Protein translocation > mitochondrion > outer mitochondrion membrane TOM translocation system > regulatory component Tom7 (2)

Protein translocation > mitochondrion > outer mitochondrion membrane TOM translocation system > channel-forming component Tom40 (2):
LOC100816352, RSDV1-LIKE

Protein translocation > mitochondrion > outer mitochondrion membrane TOM translocation system > receptor component Tom22 (6):
- LOC106797833 (mitochondrial import receptor subunit TOM9-2)
- LOC100784213 (mitochondrial import receptor subunit TOM9-2)
- LOC100817833 (mitochondrial import receptor subunit TOM9-2)
- LOC100796059 (mitochondrial import receptor subunit TOM9-2)
- glyma.18g219400
- LOC100792157 (mitochondrial import receptor subunit TOM9-2)

Protein translocation > mitochondrion > outer mitochondrion membrane TOM translocation system > receptor component Tom20 (4):
LOC100499753 LOC100527313 LOC100775949 LOC100819858

Protein translocation > mitochondrion > outer mitochondrion membrane TOM translocation system > receptor component OM64 (3):
- LOC100787123 (outer envelope protein 64, mitochondrial)
- LOC100801177 (outer envelope protein 64, mitochondrial)
- LOC100819548 (outer envelope protein 64, mitochondrial)

Protein translocation > mitochondrion > outer mitochondrion membrane TOM translocation system > regulatory component Tom5 (2):
- LOC106798696 (mitochondrial import receptor subunit TOM5 homolog)
- LOC100800713 (mitochondrial import receptor subunit TOM5-like protein)

Protein translocation > mitochondrion > outer mitochondrion membrane TOM translocation system > regulatory component Tom6 (4):
LOC100805586, LOC100305785, LOC102665299, glyma.16g059100

Protein translocation > mitochondrion > outer mitochondrion membrane TOM translocation system > regulatory component Tom7 (2):
- LOC100783402 (mitochondrial import receptor subunit TOM7-1)
- LOC100798528 (mitochondrial import receptor subunit TOM7-1)
